GDP-L-fucose biosynthesis via de novo pathway in Leucopsar rothschildi

Class: Nucleotide-sugar biosynthesis. Proteins placed by automatic annotation (unreviewed entries).

Sub-pathway: GDP-L-fucose from GDP-alpha-D-mannose
Step 1 of 2: GDP-mannose 4,6-dehydratase (EC 4.2.1.47). Genes: Gmds (LEUROT_R06356, A0A7K8EQP4)
  GDP-alpha-D-mannose = GDP-4-dehydro-alpha-D-rhamnose + H2O [RHEA:23820]
Step 2 of 2: GDP-L-fucose synthase (EC 1.1.1.271). Genes: Tsta3 (LEUROT_R09725, A0A7K8E861)
  GDP-beta-L-fucose + NADP(+) = GDP-4-dehydro-alpha-D-rhamnose + NADPH + H(+) [RHEA:18885]
